MapMan bin: Amino acid metabolism > biosynthesis > serine family > cysteine > serine O-acetyltransferase (SAT)
Species: Ceratophyllum demersum
Database: MapMan bin assignment (PLAZA 5.0)
Identifier: 4.1.4.2.1
Parent bin: Amino acid metabolism > biosynthesis > serine family > cysteine

Genes assigned to this bin (8):
CDE07G1605, CDE08G0982, CDE05G0521, CDE05G0623, CDE02G4041, CDE05G0661, CDE04G2926, CDE04G1452
